Organism: Paraglaciecola mesophila. Proteins placed by automatic annotation (unreviewed entries).

Sub-pathway: thiamine diphosphate from thiamine phosphate
Step 1 of 1: thiamine-phosphate kinase (EC 2.7.4.16). Genes: thiL (FX988_01387, A0A857JGK5)
  thiamine phosphate + ATP = thiamine diphosphate + ADP [RHEA:15913]

Not placed at a step:
Member: phosphomethylpyrimidine synthase (EC 4.1.99.17). Genes: thiC (FX988_00615, A0A857JEH4)
  5-amino-1-(5-phospho-beta-D-ribosyl)imidazole + S-adenosyl-L-methionine = 4-amino-2-methyl-5-(phosphooxymethyl)pyrimidine + CO + 5'-deoxyadenosine + formate + L-methionine + 3 H(+) [RHEA:24840]
Member: thiazole synthase (EC 2.8.1.10). Genes: thiG (FX988_00612, A0A857JGU5)
  [ThiS sulfur-carrier protein]-C-terminal-Gly-aminoethanethioate + 2-iminoacetate + 1-deoxy-D-xylulose 5-phosphate = [ThiS sulfur-carrier protein]-C-terminal Gly-Gly + 2-[(2R,5Z)-2-carboxy-4-methylthiazol-5(2H)-ylidene]ethyl phosphate + 2 H2O + H(+) [RHEA:26297]
Other members. Genes: FX988_00611 (A0A857JEE8)

Pathway: thiamine diphosphate biosynthesis (cofactor biosynthesis) in Paraglaciecola mesophila.
